IMP biosynthesis via de novo pathway in Desulfomicrobium apsheronum

Class: Purine metabolism. Proteins placed by automatic annotation (unreviewed entries).

Sub-pathway: N(1)-(5-phospho-D-ribosyl)glycinamide from 5-phospho-alpha-D-ribose 1-diphosphate
Step 1 of 2: amidophosphoribosyltransferase (EC 2.4.2.14). Genes: purF (SAMN04488082_101160, A0A1I3N3G5)
  5-phospho-beta-D-ribosylamine + L-glutamate + diphosphate = 5-phospho-alpha-D-ribose 1-diphosphate + L-glutamine + H2O [RHEA:14905]
Step 2 of 2: phosphoribosylamine--glycine ligase (EC 6.3.4.13). Genes: purD (SAMN04488082_1173, A0A1I3XN56)
  5-phospho-beta-D-ribosylamine + glycine + ATP = N(1)-(5-phospho-beta-D-ribosyl)glycinamide + ADP + phosphate + H(+) [RHEA:17453]

Sub-pathway: N(2)-formyl-N(1)-(5-phospho-D-ribosyl)glycinamide from N(1)-(5-phospho-D-ribosyl)glycinamide (10-formyl THF route)
Step 1 of 1: phosphoribosylglycinamide formyltransferase 1 (EC 2.1.2.2). Genes: purN (SAMN04488082_10759, A0A1I3UAX9)
  N(1)-(5-phospho-beta-D-ribosyl)glycinamide + (6R)-10-formyltetrahydrofolate = N(2)-formyl-N(1)-(5-phospho-beta-D-ribosyl)glycinamide + (6S)-5,6,7,8-tetrahydrofolate + H(+) [RHEA:15053]

Sub-pathway: N(2)-formyl-N(1)-(5-phospho-D-ribosyl)glycinamide from N(1)-(5-phospho-D-ribosyl)glycinamide (formate route)
Step 1 of 1: phosphoribosylglycinamide formyltransferase 2 (EC 6.3.1.21). Genes: purT (SAMN04488082_105121, A0A1I3TBV9)
  N(1)-(5-phospho-beta-D-ribosyl)glycinamide + formate + ATP = N(2)-formyl-N(1)-(5-phospho-beta-D-ribosyl)glycinamide + ADP + phosphate + H(+) [RHEA:24829]

Sub-pathway: 5-amino-1-(5-phospho-D-ribosyl)imidazole from N(2)-formyl-N(1)-(5-phospho-D-ribosyl)glycinamide
Step 1 of 2: phosphoribosylformylglycinamidine synthase (EC 6.3.5.3). Genes: purL (SAMN04488082_103251, A0A1I3RN12)
  N(2)-formyl-N(1)-(5-phospho-beta-D-ribosyl)glycinamide + L-glutamine + ATP + H2O = 2-formamido-N(1)-(5-O-phospho-beta-D-ribosyl)acetamidine + L-glutamate + ADP + phosphate + H(+) [RHEA:17129]
Step 2 of 2: phosphoribosylformylglycinamidine cyclo-ligase (EC 6.3.3.1). Genes: purM (SAMN04488082_1264, A0A1I3ZP77)
  2-formamido-N(1)-(5-O-phospho-beta-D-ribosyl)acetamidine + ATP = 5-amino-1-(5-phospho-beta-D-ribosyl)imidazole + ADP + phosphate + H(+) [RHEA:23032]

Sub-pathway: 5-amino-1-(5-phospho-D-ribosyl)imidazole-4-carboxylate from 5-amino-1-(5-phospho-D-ribosyl)imidazole (N5-CAIR route)
Step 1 of 2: 5-(carboxyamino)imidazole ribonucleotide synthase (EC 6.3.4.18). Genes: purK (SAMN04488082_10130, A0A1I3MP94)
  5-amino-1-(5-phospho-beta-D-ribosyl)imidazole + hydrogencarbonate + ATP = 5-carboxyamino-1-(5-phospho-D-ribosyl)imidazole + ADP + phosphate + 2 H(+) [RHEA:19317]
Step 2 of 2: 5-(carboxyamino)imidazole ribonucleotide mutase (EC 5.4.99.18). Genes: purE (SAMN04488082_10131, A0A1I3MPM5), purE (SAMN04488082_1172, A0A1I3XN52)
  5-carboxyamino-1-(5-phospho-D-ribosyl)imidazole + H(+) = 5-amino-1-(5-phospho-D-ribosyl)imidazole-4-carboxylate [RHEA:13193]

Sub-pathway: 5-amino-1-(5-phospho-D-ribosyl)imidazole-4-carboxamide from 5-amino-1-(5-phospho-D-ribosyl)imidazole-4-carboxylate
Step 1 of 2: phosphoribosylaminoimidazolesuccinocarboxamide synthase (EC 6.3.2.6). Genes: purC (SAMN04488082_11745, A0A1I3XQP5)
  5-amino-1-(5-phospho-D-ribosyl)imidazole-4-carboxylate + L-aspartate + ATP = (2S)-2-[5-amino-1-(5-phospho-beta-D-ribosyl)imidazole-4-carboxamido]succinate + ADP + phosphate + 2 H(+) [RHEA:22628]
Step 2 of 2: adenylosuccinate lyase (EC 4.3.2.2). Genes: SAMN04488082_10150 (A0A1I3MQK9)
  (2S)-2-[5-amino-1-(5-phospho-beta-D-ribosyl)imidazole-4-carboxamido]succinate = 5-amino-1-(5-phospho-beta-D-ribosyl)imidazole-4-carboxamide + fumarate [RHEA:23920]
  N(6)-(1,2-dicarboxyethyl)-AMP = fumarate + AMP [RHEA:16853]
